AGORA2 Lactobacillus amylovorus 30SC: Bile acid metabolism
Organism: Lactobacillus amylovorus 30SC
9 reactions and 5 genes.
Reactions are grouped by the subsystem they have in other AGORA2 strains.

1. 7alpha,12alpha-dihydroxy-3-oxochol-4-enoate hydro-lyase
   7alpha,12alpha-Dihydroxy-3-oxochol-4-enoate ⇌ H2O + 12alpha-Hydroxy-3-oxochola-4,6-dienoate  (cytoplasm)
   Genes: WP_013437707.1 or WP_013641592.1

2. Glycochenodeoxycholate hydrolysis by bile salt hydrolase (EC 3.5.1.24)
   glycochenodeoxycholate + H2O → chenodeoxycholate + Glycine + H+  (extracellular)
   Genes: 891391.3.1145.peg or 891391.3.893.peg

3. Glycocholate hydrolysis by bile salt hydrolase (EC 3.5.1.24)
   glycocholate + H2O → Cholate + Glycine + H+  (extracellular)
   Genes: 891391.3.1145.peg or 891391.3.893.peg

4. Glycodeoxycholate hydrolysis by bile salt hydrolase (EC 3.5.1.24)
   Glycodeoxycholic Acid + H2O → deoxycholic acid + Glycine + H+  (extracellular)
   Genes: LAC30SC_RS02910

5. Glycolithocholate hydrolysis by bile salt hydrolase (EC 3.5.1.24)
   glycolithocholate + H2O → lithocholate + Glycine  (extracellular)

6. Taurochenodeoxycholate hydrolysis by bile salt hydrolase (EC 3.5.1.24, EC 3.5.1.74)
   H2O + taurochenodeoxycholate → chenodeoxycholate + H+ + Taurine  (extracellular)
   Genes: 891391.3.1145.peg or 891391.3.893.peg

7. Taurocholate hydrolysis by bile salt hydrolase (EC 3.5.1.24)
   H2O + taurocholate → Cholate + H+ + Taurine  (extracellular)
   Genes: 891391.3.1145.peg or 891391.3.893.peg

8. Taurodeoxycholate hydrolysis by bile salt hydrolase (EC 3.5.1.24)
   H2O + Taurodeoxycholic acid → deoxycholic acid + Taurine  (extracellular)
   Genes: LAC30SC_RS02910

9. Taurolithocholate hydrolysis by bile salt hydrolase (EC 3.5.1.24)
   taurolithocholate + H2O → lithocholate + Taurine  (extracellular)